# Coenzyme metabolism > chlorophyll metabolism > chlorophyll biosynthesis > Mg-protoporphyrin IX monomethylester cyclase complex > catalytic component CRD1

Organism: Carica papaya
Source: MapMan bin assignment (PLAZA 5.0)

Genes assigned to this bin (1):
- Cpa.g.sc92.57

Identifier: 7.13.1.3.1
Parent bin: Coenzyme metabolism > chlorophyll metabolism > chlorophyll biosynthesis > Mg-protoporphyrin IX monomethylester cyclase complex
